Clusters of the STRING functional association network
Organism: Diploscapter pachys
Each line gives the genes, then the name.

WR25_23574 (Uncharacterized protein); WR25_26533 (Uncharacterized protein); WR25_05783 (Uncharacterized protein); WR25_01554 (Uncharacterized protein); WR25_16281 (PHB domain-containing protein) -> Regulation of sensory perception
WR25_09920 (Col_cuticle_N domain-containing protein); WR25_13380 (Uncharacterized protein); WR25_02296 (Uncharacterized protein); WR25_02310 (SERPIN domain-containing protein); WR25_16503 (ZnMc domain-containing protein); WR25_16501 (ZnMc domain-containing protein); WR25_16504 (Uncharacterized protein); WR25_16309 (Uncharacterized protein); WR25_25752 (Uncharacterized protein); WR25_19545 (ZnMc domain-containing protein); WR25_10590 (ZnMc domain-containing protein); WR25_02915 (SERPIN domain-containing protein); WR25_26729 (Uncharacterized protein); WR25_26759 (NTR domain-containing protein); WR25_07020 (G_PROTEIN_RECEP_F1_2 domain-containing protein); WR25_00834 (SERPIN domain-containing protein); WR25_11764 (ZnMc domain-containing protein); WR25_11761 (Uncharacterized protein); WR25_11762 (ZnMc domain-containing protein); WR25_26225 (Uncharacterized protein); WR25_06197 (TPM_phosphatase domain-containing protein); WR25_07815 (Protein kinase domain-containing protein); WR25_01085 (DEAD domain-containing protein); WR25_12000 (Uncharacterized protein); WR25_10026 (Col_cuticle_N domain-containing protein); WR25_16958 (RING-type domain-containing protein); WR25_25938 (ZnMc domain-containing protein); WR25_25939 (Uncharacterized protein); WR25_00127 (GRAM domain-containing protein); WR25_05532 (GRAM domain-containing protein); WR25_14227 (Col_cuticle_N domain-containing protein); WR25_25729 (SERPIN domain-containing protein); WR25_25726 (SERPIN domain-containing protein); WR25_06733 (ATP-dependent DNA helicase); WR25_06577 (Col_cuticle_N domain-containing protein); WR25_08372 (ATP-dependent DNA helicase); WR25_05862 (SERPIN domain-containing protein); WR25_16279 (ZnMc domain-containing protein); WR25_21975 (Uncharacterized protein); WR25_16578 (Col_cuticle_N domain-containing protein); WR25_02119 (RING-type domain-containing protein); WR25_00760 (SERPIN domain-containing protein); WR25_02251 (RING-type domain-containing protein); WR25_04507 (RING-type domain-containing protein); WR25_11347 (Uncharacterized protein); WR25_04589 (Uncharacterized protein); WR25_04590 (ZnMc domain-containing protein); WR25_09478 (ZnMc domain-containing protein); WR25_11868 (ZnMc domain-containing protein); WR25_13156 (G_PROTEIN_RECEP_F1_2 domain-containing protein); WR25_13279 (Uncharacterized protein); WR25_25856 (Peptidase_S8 domain-containing protein) -> Mixed, incl. Degradation of the extracellular matrix, and Serpin family
WR25_09920 (Col_cuticle_N domain-containing protein); WR25_13380 (Uncharacterized protein); WR25_02310 (SERPIN domain-containing protein); WR25_16503 (ZnMc domain-containing protein); WR25_16501 (ZnMc domain-containing protein); WR25_16504 (Uncharacterized protein); WR25_16309 (Uncharacterized protein); WR25_25752 (Uncharacterized protein); WR25_19545 (ZnMc domain-containing protein); WR25_10590 (ZnMc domain-containing protein); WR25_02915 (SERPIN domain-containing protein); WR25_26729 (Uncharacterized protein); WR25_26759 (NTR domain-containing protein); WR25_00834 (SERPIN domain-containing protein); WR25_11764 (ZnMc domain-containing protein); WR25_11761 (Uncharacterized protein); WR25_11762 (ZnMc domain-containing protein); WR25_12000 (Uncharacterized protein); WR25_10026 (Col_cuticle_N domain-containing protein); WR25_25938 (ZnMc domain-containing protein); WR25_25939 (Uncharacterized protein); WR25_00127 (GRAM domain-containing protein); WR25_05532 (GRAM domain-containing protein); WR25_14227 (Col_cuticle_N domain-containing protein); WR25_25729 (SERPIN domain-containing protein); WR25_25726 (SERPIN domain-containing protein); WR25_06577 (Col_cuticle_N domain-containing protein); WR25_05862 (SERPIN domain-containing protein); WR25_16279 (ZnMc domain-containing protein); WR25_16578 (Col_cuticle_N domain-containing protein); WR25_00760 (SERPIN domain-containing protein); WR25_04589 (Uncharacterized protein); WR25_04590 (ZnMc domain-containing protein); WR25_09478 (ZnMc domain-containing protein); WR25_11868 (ZnMc domain-containing protein) -> Degradation of the extracellular matrix, and Serpin family
WR25_13380 (Uncharacterized protein); WR25_02310 (SERPIN domain-containing protein); WR25_16503 (ZnMc domain-containing protein); WR25_16501 (ZnMc domain-containing protein); WR25_16504 (Uncharacterized protein); WR25_16309 (Uncharacterized protein); WR25_19545 (ZnMc domain-containing protein); WR25_10590 (ZnMc domain-containing protein); WR25_02915 (SERPIN domain-containing protein); WR25_26759 (NTR domain-containing protein); WR25_00834 (SERPIN domain-containing protein); WR25_11764 (ZnMc domain-containing protein); WR25_11761 (Uncharacterized protein); WR25_11762 (ZnMc domain-containing protein); WR25_12000 (Uncharacterized protein); WR25_25938 (ZnMc domain-containing protein); WR25_25939 (Uncharacterized protein); WR25_00127 (GRAM domain-containing protein); WR25_05532 (GRAM domain-containing protein); WR25_14227 (Col_cuticle_N domain-containing protein); WR25_25729 (SERPIN domain-containing protein); WR25_25726 (SERPIN domain-containing protein); WR25_05862 (SERPIN domain-containing protein); WR25_16279 (ZnMc domain-containing protein); WR25_16578 (Col_cuticle_N domain-containing protein); WR25_00760 (SERPIN domain-containing protein); WR25_04589 (Uncharacterized protein); WR25_04590 (ZnMc domain-containing protein); WR25_09478 (ZnMc domain-containing protein); WR25_11868 (ZnMc domain-containing protein) -> Activation of Matrix Metalloproteinases, and Serpin family
WR25_13380 (Uncharacterized protein); WR25_02310 (SERPIN domain-containing protein); WR25_16503 (ZnMc domain-containing protein); WR25_16501 (ZnMc domain-containing protein); WR25_16504 (Uncharacterized protein); WR25_16309 (Uncharacterized protein); WR25_19545 (ZnMc domain-containing protein); WR25_10590 (ZnMc domain-containing protein); WR25_26759 (NTR domain-containing protein); WR25_00834 (SERPIN domain-containing protein); WR25_11764 (ZnMc domain-containing protein); WR25_11761 (Uncharacterized protein); WR25_11762 (ZnMc domain-containing protein); WR25_12000 (Uncharacterized protein); WR25_25938 (ZnMc domain-containing protein); WR25_25939 (Uncharacterized protein); WR25_05532 (GRAM domain-containing protein); WR25_25729 (SERPIN domain-containing protein); WR25_25726 (SERPIN domain-containing protein); WR25_05862 (SERPIN domain-containing protein); WR25_16279 (ZnMc domain-containing protein); WR25_00760 (SERPIN domain-containing protein); WR25_04590 (ZnMc domain-containing protein); WR25_09478 (ZnMc domain-containing protein); WR25_11868 (ZnMc domain-containing protein) -> Activation of Matrix Metalloproteinases, and Serpin family
WR25_02310 (SERPIN domain-containing protein); WR25_16503 (ZnMc domain-containing protein); WR25_16501 (ZnMc domain-containing protein); WR25_16504 (Uncharacterized protein); WR25_19545 (ZnMc domain-containing protein); WR25_10590 (ZnMc domain-containing protein); WR25_26759 (NTR domain-containing protein); WR25_00834 (SERPIN domain-containing protein); WR25_11764 (ZnMc domain-containing protein); WR25_11761 (Uncharacterized protein); WR25_11762 (ZnMc domain-containing protein); WR25_12000 (Uncharacterized protein); WR25_25938 (ZnMc domain-containing protein); WR25_25729 (SERPIN domain-containing protein); WR25_25726 (SERPIN domain-containing protein); WR25_16279 (ZnMc domain-containing protein); WR25_04590 (ZnMc domain-containing protein); WR25_09478 (ZnMc domain-containing protein); WR25_11868 (ZnMc domain-containing protein) -> Activation of Matrix Metalloproteinases, and Collagen degradation
WR25_16503 (ZnMc domain-containing protein); WR25_16501 (ZnMc domain-containing protein); WR25_19545 (ZnMc domain-containing protein); WR25_10590 (ZnMc domain-containing protein); WR25_26759 (NTR domain-containing protein); WR25_11764 (ZnMc domain-containing protein); WR25_11762 (ZnMc domain-containing protein); WR25_12000 (Uncharacterized protein); WR25_25938 (ZnMc domain-containing protein); WR25_25729 (SERPIN domain-containing protein); WR25_04590 (ZnMc domain-containing protein); WR25_09478 (ZnMc domain-containing protein); WR25_11868 (ZnMc domain-containing protein) -> Peptidase M10A, and Metalloendopeptidase inhibitor activity
WR25_16503 (ZnMc domain-containing protein); WR25_19545 (ZnMc domain-containing protein); WR25_10590 (ZnMc domain-containing protein); WR25_26759 (NTR domain-containing protein); WR25_11762 (ZnMc domain-containing protein); WR25_12000 (Uncharacterized protein); WR25_09478 (ZnMc domain-containing protein); WR25_11868 (ZnMc domain-containing protein) -> Peptidase M10A, and Metalloendopeptidase inhibitor activity
WR25_02296 (Uncharacterized protein); WR25_07020 (G_PROTEIN_RECEP_F1_2 domain-containing protein); WR25_26225 (Uncharacterized protein); WR25_06197 (TPM_phosphatase domain-containing protein); WR25_07815 (Protein kinase domain-containing protein); WR25_01085 (DEAD domain-containing protein); WR25_16958 (RING-type domain-containing protein); WR25_06733 (ATP-dependent DNA helicase); WR25_08372 (ATP-dependent DNA helicase); WR25_21975 (Uncharacterized protein); WR25_02119 (RING-type domain-containing protein); WR25_02251 (RING-type domain-containing protein); WR25_04507 (RING-type domain-containing protein); WR25_11347 (Uncharacterized protein); WR25_13156 (G_PROTEIN_RECEP_F1_2 domain-containing protein); WR25_13279 (Uncharacterized protein); WR25_25856 (Peptidase_S8 domain-containing protein) -> Mixed, incl. Peptidase S8, subtilisin-related, and eNOS activation
WR25_01510 (Uncharacterized protein); WR25_10109 (Uncharacterized protein); WR25_20778 (Uncharacterized protein); WR25_26189 (Protein kinase domain-containing protein); WR25_03397 (Protein kinase domain-containing protein) -> Mixed, incl. Adaptor protein Cbl, and Interleukin-15 signaling
WR25_02296 (Uncharacterized protein); WR25_07020 (G_PROTEIN_RECEP_F1_2 domain-containing protein); WR25_06197 (TPM_phosphatase domain-containing protein); WR25_16958 (RING-type domain-containing protein); WR25_21975 (Uncharacterized protein); WR25_02119 (RING-type domain-containing protein); WR25_02251 (RING-type domain-containing protein); WR25_04507 (RING-type domain-containing protein); WR25_11347 (Uncharacterized protein); WR25_13156 (G_PROTEIN_RECEP_F1_2 domain-containing protein); WR25_13279 (Uncharacterized protein) -> Mixed, incl. Peptidase S8, subtilisin, His-active site, and Glycoprotein hormone receptor family
WR25_16958 (RING-type domain-containing protein); WR25_21975 (Uncharacterized protein); WR25_04507 (RING-type domain-containing protein); WR25_11347 (Uncharacterized protein); WR25_13156 (G_PROTEIN_RECEP_F1_2 domain-containing protein) -> Mixed, incl. Tripeptidyl peptidase II , and Glycoprotein hormone receptor family
WR25_26225 (Uncharacterized protein); WR25_01085 (DEAD domain-containing protein); WR25_06733 (ATP-dependent DNA helicase); WR25_08372 (ATP-dependent DNA helicase); WR25_25856 (Peptidase_S8 domain-containing protein) -> eNOS activation, and Peptidase S8, subtilisin-related
WR25_13805 (Peptidase_M14 domain-containing protein); WR25_14349 (Peptidase_M14 domain-containing protein); WR25_05039 (Peptidase_M14 domain-containing protein); WR25_26366 (Uncharacterized protein); WR25_22970 (LRRCT domain-containing protein); WR25_22969 (Uncharacterized protein); WR25_23427 (Uncharacterized protein); WR25_20976 (Uncharacterized protein); WR25_18945 (Uncharacterized protein); WR25_13084 (P/Homo B domain-containing protein); WR25_13477 (Uncharacterized protein); WR25_23640 (Uncharacterized protein); WR25_25718 (P/Homo B domain-containing protein); WR25_21930 (Peptidase_M14 domain-containing protein); inx-25 (Innexin); WR25_01960 (Uncharacterized protein); WR25_16135 (Uncharacterized protein); WR25_14756 (Uncharacterized protein); inx-31 (Innexin); WR25_09135 (Uncharacterized protein); WR25_06278 (Uncharacterized protein); WR25_01270 (Uncharacterized protein) -> Mixed, incl. Carboxypeptidase-like, regulatory domain superfamily, and Calcium-dependent secretion activator
WR25_13805 (Peptidase_M14 domain-containing protein); WR25_05039 (Peptidase_M14 domain-containing protein); WR25_26366 (Uncharacterized protein); WR25_22970 (LRRCT domain-containing protein); WR25_22969 (Uncharacterized protein); WR25_18945 (Uncharacterized protein); WR25_13477 (Uncharacterized protein); inx-25 (Innexin); WR25_01960 (Uncharacterized protein); WR25_16135 (Uncharacterized protein); WR25_14756 (Uncharacterized protein); inx-31 (Innexin) -> Carboxypeptidase-like, regulatory domain superfamily, and ECM-receptor interaction
WR25_26366 (Uncharacterized protein); WR25_22970 (LRRCT domain-containing protein); WR25_18945 (Uncharacterized protein); WR25_16135 (Uncharacterized protein); WR25_14756 (Uncharacterized protein); inx-31 (Innexin) -> Carboxypeptidase-like, regulatory domain superfamily, and Leucine rich repeat C-terminal domain
WR25_20976 (Uncharacterized protein); WR25_23640 (Uncharacterized protein); WR25_25718 (P/Homo B domain-containing protein); WR25_21930 (Peptidase_M14 domain-containing protein); WR25_09135 (Uncharacterized protein); WR25_06278 (Uncharacterized protein) -> Calcium-dependent secretion activator, and Neuropeptide processing
WR25_00196 (Uncharacterized protein); WR25_10468 (Uncharacterized protein); WR25_20472 (Uncharacterized protein); WR25_20473 (Uncharacterized protein); WR25_20471 (Collagen IV NC1 domain-containing protein); WR25_12503 (Uncharacterized protein); WR25_18048 (Uncharacterized protein); WR25_21743 (Uncharacterized protein); WR25_25029 (Uncharacterized protein); WR25_20400 (Uncharacterized protein); WR25_20881 (Follistatin-like domain-containing protein); WR25_26302 (Uncharacterized protein); WR25_08010 (Peptidase M12B domain-containing protein); WR25_15832 (Uncharacterized protein); WR25_16544 (Uncharacterized protein); WR25_13509 (Uncharacterized protein); WR25_11755 (Uncharacterized protein); WR25_22496 (Follistatin-like domain-containing protein); WR25_10914 (Uncharacterized protein); WR25_24084 (Uncharacterized protein); WR25_24086 (Uncharacterized protein); WR25_14670 (Fibulin-1); WR25_18858 (Peptidase M12B domain-containing protein); WR25_00013 (Uncharacterized protein); WR25_00064 (Uncharacterized protein); WR25_11807 (Uncharacterized protein); WR25_11805 (Collagen IV NC1 domain-containing protein); WR25_11718 (Peptidase M12B domain-containing protein); WR25_01227 (Uncharacterized protein); WR25_23439 (Peptidase M12B domain-containing protein); WR25_06606 (Integrin_alpha2 domain-containing protein); WR25_14020 (Peptidase M12B domain-containing protein); WR25_08553 (Integrin_alpha2 domain-containing protein); WR25_07473 (Uncharacterized protein); WR25_06183 (Uncharacterized protein); WR25_08453 (Uncharacterized protein) -> Basement membrane
WR25_00196 (Uncharacterized protein); WR25_10468 (Uncharacterized protein); WR25_20472 (Uncharacterized protein); WR25_20473 (Uncharacterized protein); WR25_20471 (Collagen IV NC1 domain-containing protein); WR25_12503 (Uncharacterized protein); WR25_21743 (Uncharacterized protein); WR25_25029 (Uncharacterized protein); WR25_20400 (Uncharacterized protein); WR25_26302 (Uncharacterized protein); WR25_08010 (Peptidase M12B domain-containing protein); WR25_16544 (Uncharacterized protein); WR25_13509 (Uncharacterized protein); WR25_22496 (Follistatin-like domain-containing protein); WR25_10914 (Uncharacterized protein); WR25_24084 (Uncharacterized protein); WR25_14670 (Fibulin-1); WR25_18858 (Peptidase M12B domain-containing protein); WR25_00013 (Uncharacterized protein); WR25_11805 (Collagen IV NC1 domain-containing protein); WR25_01227 (Uncharacterized protein); WR25_23439 (Peptidase M12B domain-containing protein); WR25_06606 (Integrin_alpha2 domain-containing protein); WR25_08553 (Integrin_alpha2 domain-containing protein); WR25_07473 (Uncharacterized protein); WR25_06183 (Uncharacterized protein); WR25_08453 (Uncharacterized protein) -> Basement membrane
WR25_00196 (Uncharacterized protein); WR25_10468 (Uncharacterized protein); WR25_20472 (Uncharacterized protein); WR25_25029 (Uncharacterized protein); WR25_16544 (Uncharacterized protein); WR25_13509 (Uncharacterized protein); WR25_10914 (Uncharacterized protein); WR25_24084 (Uncharacterized protein); WR25_11805 (Collagen IV NC1 domain-containing protein); WR25_01227 (Uncharacterized protein); WR25_06606 (Integrin_alpha2 domain-containing protein); WR25_08553 (Integrin_alpha2 domain-containing protein); WR25_07473 (Uncharacterized protein); WR25_06183 (Uncharacterized protein); WR25_08453 (Uncharacterized protein) -> Mixed, incl. Laminin IV, and G2F domain
WR25_00196 (Uncharacterized protein); WR25_25029 (Uncharacterized protein); WR25_16544 (Uncharacterized protein); WR25_10914 (Uncharacterized protein); WR25_24084 (Uncharacterized protein); WR25_01227 (Uncharacterized protein); WR25_06606 (Integrin_alpha2 domain-containing protein); WR25_08553 (Integrin_alpha2 domain-containing protein); WR25_07473 (Uncharacterized protein); WR25_08453 (Uncharacterized protein) -> Laminin N-terminal domain (domain VI), and Cell-cell adhesion mediated by integrin
WR25_16544 (Uncharacterized protein); WR25_10914 (Uncharacterized protein); WR25_01227 (Uncharacterized protein); WR25_08553 (Integrin_alpha2 domain-containing protein); WR25_08453 (Uncharacterized protein) -> Laminin N-terminal domain (domain VI)
WR25_10468 (Uncharacterized protein); WR25_20472 (Uncharacterized protein); WR25_13509 (Uncharacterized protein); WR25_11805 (Collagen IV NC1 domain-containing protein); WR25_06183 (Uncharacterized protein) -> Collagen network, and G2F domain
WR25_12503 (Uncharacterized protein); WR25_21743 (Uncharacterized protein); WR25_20400 (Uncharacterized protein); WR25_26302 (Uncharacterized protein); WR25_08010 (Peptidase M12B domain-containing protein); WR25_14670 (Fibulin-1); WR25_18858 (Peptidase M12B domain-containing protein); WR25_00013 (Uncharacterized protein) -> Mixed, incl. Complement Clr-like EGF domain, and Zymogen activation
WR25_18048 (Uncharacterized protein); WR25_15832 (Uncharacterized protein); WR25_11755 (Uncharacterized protein); WR25_11718 (Peptidase M12B domain-containing protein); WR25_14020 (Peptidase M12B domain-containing protein) -> Chemorepellent activity, and Reprolysin (M12B) family zinc metalloprotease
WR25_12831 (C-type lectin domain-containing protein); WR25_00546 (Col_cuticle_N domain-containing protein); WR25_23881 (Peptidase M12B domain-containing protein); WR25_26728 (Col_cuticle_N domain-containing protein); WR25_02009 (AAA domain-containing protein); WR25_25460 (C-type lectin domain-containing protein); WR25_20558 (Uncharacterized protein); WR25_08340 (Uncharacterized protein); WR25_16425 (Uncharacterized protein); WR25_04264 (Uncharacterized protein); WR25_04630 (Peptidase M12B domain-containing protein); WR25_08596 (GON domain-containing protein); WR25_08601 (Peptidase M12B domain-containing protein); WR25_11717 (Uncharacterized protein); WR25_14021 (Uncharacterized protein); WR25_07101 (Uncharacterized protein); WR25_15892 (F-box domain-containing protein); WR25_06477 (Uncharacterized protein); WR25_04514 (DUF148 domain-containing protein); WR25_12712 (Col_cuticle_N domain-containing protein); WR25_19103 (Uncharacterized protein); WR25_26222 (BPTI/Kunitz inhibitor domain-containing protein); WR25_24380 (Uncharacterized protein); WR25_06617 (C-type lectin domain-containing protein); WR25_12204 (Uncharacterized protein) -> Mixed, incl. O-glycosylation of TSR domain-containing proteins, and Nav/unc-53 family
WR25_12831 (C-type lectin domain-containing protein); WR25_02009 (AAA domain-containing protein); WR25_25460 (C-type lectin domain-containing protein); WR25_16425 (Uncharacterized protein); WR25_04264 (Uncharacterized protein); WR25_04630 (Peptidase M12B domain-containing protein); WR25_08596 (GON domain-containing protein); WR25_08601 (Peptidase M12B domain-containing protein); WR25_11717 (Uncharacterized protein); WR25_14021 (Uncharacterized protein); WR25_07101 (Uncharacterized protein); WR25_15892 (F-box domain-containing protein); WR25_06477 (Uncharacterized protein); WR25_04514 (DUF148 domain-containing protein); WR25_19103 (Uncharacterized protein); WR25_26222 (BPTI/Kunitz inhibitor domain-containing protein); WR25_24380 (Uncharacterized protein); WR25_06617 (C-type lectin domain-containing protein) -> O-glycosylation of TSR domain-containing proteins, and Nav/unc-53 family
WR25_02009 (AAA domain-containing protein); WR25_25460 (C-type lectin domain-containing protein); WR25_16425 (Uncharacterized protein); WR25_04264 (Uncharacterized protein); WR25_04630 (Peptidase M12B domain-containing protein); WR25_08596 (GON domain-containing protein); WR25_08601 (Peptidase M12B domain-containing protein); WR25_07101 (Uncharacterized protein); WR25_06477 (Uncharacterized protein); WR25_26222 (BPTI/Kunitz inhibitor domain-containing protein); WR25_24380 (Uncharacterized protein); WR25_06617 (C-type lectin domain-containing protein) -> O-glycosylation of TSR domain-containing proteins, and Nav/unc-53 family
WR25_02009 (AAA domain-containing protein); WR25_25460 (C-type lectin domain-containing protein); WR25_04630 (Peptidase M12B domain-containing protein); WR25_08596 (GON domain-containing protein); WR25_07101 (Uncharacterized protein); WR25_06617 (C-type lectin domain-containing protein) -> Mixed, incl. Nav/unc-53 family, and Dermatan sulfate biosynthesis
WR25_16425 (Uncharacterized protein); WR25_04264 (Uncharacterized protein); WR25_08601 (Peptidase M12B domain-containing protein); WR25_06477 (Uncharacterized protein); WR25_26222 (BPTI/Kunitz inhibitor domain-containing protein); WR25_24380 (Uncharacterized protein) -> Mixed, incl. Respirasome Complex Assembly Factor 1, and ADAM, cysteine-rich domain
WR25_00546 (Col_cuticle_N domain-containing protein); WR25_23881 (Peptidase M12B domain-containing protein); WR25_26728 (Col_cuticle_N domain-containing protein); WR25_20558 (Uncharacterized protein); WR25_08340 (Uncharacterized protein); WR25_12712 (Col_cuticle_N domain-containing protein); WR25_12204 (Uncharacterized protein) -> Mixed, incl. Peptidase M12B, propeptide, and Nav/unc-53 family
WR25_20381 (Uncharacterized protein); WR25_07127 (Uncharacterized protein); WR25_24085 (Uncharacterized protein); WR25_02055 (Uncharacterized protein); WR25_09580 (Uncharacterized protein); WR25_12176 (Uncharacterized protein) -> PLAC (protease and lacunin) domain, and O-glycosylation of TSR domain-containing proteins
WR25_22912 (Uncharacterized protein); WR25_00953 (Uncharacterized protein); WR25_21773 (Uncharacterized protein); WR25_13167 (Uncharacterized protein); WR25_24323 (Uncharacterized protein) -> Phenazine biosynthesis, and Cell adhesion mediator activity
WR25_26100 (Uncharacterized protein); WR25_04691 (Uncharacterized protein); WR25_14807 (Uncharacterized protein); WR25_18047 (P/Homo B domain-containing protein); WR25_25323 (Protein HIRA); WR25_07839 (IgGFc_binding domain-containing protein); WR25_01760 (ShKT domain-containing protein); WR25_11147 (Uncharacterized protein); WR25_04329 (Uncharacterized protein); WR25_04316 (Uncharacterized protein); WR25_16723 (Na_Ca_ex domain-containing protein); WR25_08116 (Uncharacterized protein); WR25_22026 (VWFA domain-containing protein); WR25_20487 (Protein HIRA); WR25_20738 (Uncharacterized protein); WR25_13825 (Uncharacterized protein); WR25_05781 (VWFA domain-containing protein); WR25_06699 (SEA domain-containing protein); WR25_12614 (Uncharacterized protein); WR25_17465 (Uncharacterized protein); WR25_17466 (ShKT domain-containing protein); WR25_06418 (Uncharacterized protein); WR25_14746 (Uncharacterized protein); WR25_01011 (Uncharacterized protein); WR25_19169 (Uncharacterized protein); WR25_10900 (Uncharacterized protein); WR25_26977 (Uncharacterized protein); WR25_02158 (Na_Ca_ex domain-containing protein); WR25_19840 (ShKT domain-containing protein); WR25_20180 (Na_Ca_ex domain-containing protein); WR25_11646 (Uncharacterized protein); WR25_09373 (Uncharacterized protein); WR25_00500 (Uncharacterized protein); WR25_10386 (ShKT domain-containing protein); WR25_05072 (Uncharacterized protein); WR25_05172 (Uncharacterized protein); WR25_18320 (VWFA domain-containing protein); WR25_23977 (Uncharacterized protein); WR25_19432 (Protein kinase domain-containing protein); WR25_14650 (Uncharacterized protein); WR25_19131 (HUN domain-containing protein); WR25_08709 (Uncharacterized protein); WR25_13142 (Uncharacterized protein); WR25_13133 (ShKT domain-containing protein); WR25_00692 (HUN domain-containing protein); WR25_26791 (SEA domain-containing protein); WR25_15797 (Protein kinase domain-containing protein); WR25_19243 (Uncharacterized protein); WR25_06500 (Na_Ca_ex domain-containing protein); WR25_01405 (Na_Ca_ex_C domain-containing protein); WR25_03037 (Uncharacterized protein) -> Mixed, incl. Sodium/Calcium exchangers, and Formation of Senescence-Associated Heterochromatin Foci (SAHF)
